Glycine cleavage in Thermomonospora curvata DSM 43183

Genome GCF_000024385.1 (Actinomycetota); 5 of 5 orthologous groups present.

- GcvP1, Glycine cleavage system protein P (pyridoxal-binding), N-terminal domain (COG0403; EC 1.4.4.2): TCUR_RS12020 (WP_012852776.1, 947 aa)
- GcvP2, Glycine cleavage system protein P (pyridoxal-binding), C-terminal domain (COG1003; EC 1.4.4.2): TCUR_RS12020 (WP_012852776.1, 947 aa)
- GcvT, Glycine cleavage system protein T (aminomethyltransferase) (COG0404; EC 2.1.2.10): TCUR_RS01080 (WP_012850606.1, 340 aa), TCUR_RS18920 (WP_012854159.1, 369 aa)
- GcvH, Glycine cleavage system protein H (lipoate-binding) (COG0509): TCUR_RS18925 (WP_012854160.1, 129 aa)
- Lpd, Dihydrolipoyl dehydrogenase (COG1249; EC 1.8.1.4): TCUR_RS05945 (WP_012851573.1, 453 aa), TCUR_RS10130 (WP_012852398.1, 467 aa), TCUR_RS15235 (WP_012853418.1, 463 aa), TCUR_RS18775 (WP_012854130.1, 468 aa), TCUR_RS20520 (WP_012854490.1, 460 aa)
